Organism: Lachnoclostridium phytofermentans ISDg. Proteins placed by automatic annotation (unreviewed entries).

Member. Genes: Cphy_1738 (A9KS78)
  C-terminal L-cysteinyl-[HypE protein] + carbamoyl phosphate + ATP + H2O = C-terminal S-carboxamide-L-cysteinyl-[HypE protein] + AMP + phosphate + diphosphate + H(+) [RHEA:55636]

Pathway: [NiFe] hydrogenase maturation (protein modification) in Lachnoclostridium phytofermentans ISDg.
